Chromatin organisation > nucleosome remodeling > ISWI chromatin remodeling complexes > ISWI-CDD complex
Carpinus fangiana, MapMan bin assignment (PLAZA 5.0)

Identifier: 12.4.2.4
Parent bin: Chromatin organisation > nucleosome remodeling > ISWI chromatin remodeling complexes
Child terms with annotated genes: Chromatin organisation > nucleosome remodeling > ISWI chromatin remodeling complexes > ISWI-CDD complex > component DDR (2); Chromatin organisation > nucleosome remodeling > ISWI chromatin remodeling complexes > ISWI-CDD complex > component DDW (1)

Chromatin organisation > nucleosome remodeling > ISWI chromatin remodeling complexes > ISWI-CDD complex > component DDR (2):
- Cfa007943
- Cfa019021

Chromatin organisation > nucleosome remodeling > ISWI chromatin remodeling complexes > ISWI-CDD complex > component DDW (1):
- Cfa002238
